L-threonine degradation via oxydo-reductase pathway in Brevundimonas vancanneytii

Class: Amino-acid degradation. Proteins placed by automatic annotation (unreviewed entries).

Sub-pathway: glycine from L-threonine
Step 2 of 2: glycine C-acetyltransferase (EC 2.3.1.29). Genes: kbl_2 (NCTC9239_02668, A0A4P1KFA0)
  glycine + acetyl-CoA = (2S)-2-amino-3-oxobutanoate + CoA [RHEA:20736]
